Regulation of endogenous retroelements

Organism: Xenopus tropicalis
Source: Reactome R-XTR-9842860; GO: transposable element silencing by heterochromatin formation (GO:0141005)

Inferred computationally, by protein orthology, from the curated human pathway; names of forms and residue numbers follow that pathway's proteins.

PMID: 32823517, 35307201, 33886094, 11237011, 18836035, 36864102, 16606702, 33505026, 20602998, 37910626, 24294107, 28935117, 22722858, 37421503, 34691189, 37511347, 29937225, 37104570, 36847618, 36754727, 32075564, 34108665, 33442060, 33563981, 27001843, 36418324, 35075135, 35228718, 33658714, 38381606

Part of: Epigenetic regulation of gene expression
Child pathways:
- Regulation of endogenous retroelements by the Human Silencing Hub (HUSH) complex
- Regulation of endogenous retroelements by KRAB-ZFP proteins

Members (sub-pathways included) (37): A0A803JPG8, LOC100485548, LOC100486202, LOC100486672, LOC100486870, LOC100487067, LOC100487632, LOC100490457, LOC100493787, LOC100498553, LOC101732786, LOC116407737, LOC116411620, LOC116411633, LOC116411635, atf7ip, h2ac13, h2ac17, h2ax.2, h2bc11, h2bc21, h4c3, morc2, mphosph8, pphln1, setdb1, tasor, zfp1, znf16, znf268, znf324b, znf397, znf420, znf526, znf850, znf853, znf883l